# Solute transport > primary active transport > V-type ATPase complex > peripheral V1 subcomplex > subunit H

Organism: Beta vulgaris
Source: MapMan bin assignment (PLAZA 5.0)

Genes assigned to this bin (1):
- EL10Ac4g10031

Identifier: 24.1.1.2.8
Parent bin: Solute transport > primary active transport > V-type ATPase complex > peripheral V1 subcomplex
